Enzyme: Enpep
Organism: Rattus norvegicus (translated from human by orthology)
Modification: cleavage

Substrates and sites (the sources may list a subunit or partner of the modifying enzyme):
- Cck: Asp96 [HPRD; PMID 8804068]